L-proline degradation into L-glutamate in Fictibacillus aquaticus

Class: Amino-acid degradation. Proteins placed by automatic annotation (unreviewed entries).

Sub-pathway: L-glutamate from L-proline
Step 1 of 2: proline dehydrogenase (EC 1.5.5.2). Genes: CGZ90_17865 (A0A235F514)
  L-proline + a quinone = (S)-1-pyrroline-5-carboxylate + a quinol + H(+) [RHEA:23784]
Step 2 of 2: L-glutamate gamma-semialdehyde dehydrogenase (EC 1.2.1.88). Genes: pruA (CGZ90_17375, A0A235F741)
  L-glutamate 5-semialdehyde + NAD(+) + H2O = L-glutamate + NADH + 2 H(+) [RHEA:30235]
